Chromatin organisation > nucleosome remodeling > SWI/SNF chromatin remodeling complexes > plant-specific components > component LFR
Arabidopsis thaliana, MapMan bin assignment (PLAZA 5.0)

Identifier: 12.4.1.3.1
Parent bin: Chromatin organisation > nucleosome remodeling > SWI/SNF chromatin remodeling complexes > plant-specific components

Genes assigned to this bin (1):
- LFR (ARM repeat superfamily protein)
